Organism: Ceratophyllum demersum
Source: MapMan bin assignment (PLAZA 5.0)

Genes assigned to this bin (2):
- CDE02G3185
- CDE06G1135

MapMan bin: Multi-process regulation > phosphatidylinositol and inositol phosphate system > biosynthesis > inositol phosphate kinase activities > bifunctional inositol pyrophosphate kinase and phosphatase (VIP)
Identifier: 27.5.1.5.5
Parent bin: Multi-process regulation > phosphatidylinositol and inositol phosphate system > biosynthesis > inositol phosphate kinase activities
